S-adenosylmethioninamine biosynthesis in Methanofervidicoccus abyssi

Class: Amine and polyamine biosynthesis. Proteins placed by automatic annotation (unreviewed entries).

Sub-pathway: S-adenosylmethioninamine from S-adenosyl-L-methionine
Step 1 of 1: adenosylmethionine decarboxylase (EC 4.1.1.50). Genes: speH (MHHB_P0381, A0A401HPG9)
  S-adenosyl-L-methionine + H(+) = S-adenosyl 3-(methylsulfanyl)propylamine + CO2 [RHEA:15981]
